Pathway: Terpenoid backbone biosynthesis - Candidatus Sumerlaea chitinivorans
KEGG pathway schv00900
Organism: Candidatus Sumerlaea chitinivorans (Prokaryotes > Bacteria > Bacteria incertae sedis > Sumerlaea)
The steps and any description are KEGG's general ones. This genome's genes are matched to them by orthology.
Class: Metabolism > Metabolism of terpenoids and polyketides

[C5 isoprenoid biosynthesis, non-mevalonate pathway (module M00096, partly present)]
Step 1: D-Glyceraldehyde 3-phosphate + Pyruvate <=> 1-Deoxy-D-xylulose 5-phosphate. Pyruvate + D-Glyceraldehyde 3-phosphate <=> 1-Deoxy-D-xylulose 5-phosphate + CO2 (R05636, EC 2.2.1.7). Catalysed by 1-deoxy-D-xylulose-5-phosphate synthase: BRCON_0656.
Step 2: 1-Deoxy-D-xylulose 5-phosphate => 2-C-Methyl-D-erythritol 4-phosphate. 2-C-Methyl-D-erythritol 4-phosphate + NADP+ <=> 1-Deoxy-D-xylulose 5-phosphate + NADPH + H+ (R05688, EC 1.1.1.267). Catalysed by 1-deoxy-D-xylulose-5-phosphate reductoisomerase: BRCON_2415.
Step 3: 2-C-Methyl-D-erythritol 4-phosphate => 4-(Cytidine 5'-diphospho)-2-C-methyl-D-erythritol. 2-C-Methyl-D-erythritol 4-phosphate + CTP <=> 4-(Cytidine 5'-diphospho)-2-C-methyl-D-erythritol + Diphosphate (R05633, EC 2.7.7.60). Catalysed by 2-C-methyl-D-erythritol 4-phosphate cytidylyltransferase: BRCON_1020.
Step 4: 4-(Cytidine 5'-diphospho)-2-C-methyl-D-erythritol => 2-Phospho-4-(cytidine 5'-diphospho)-2-C-methyl-D-erythritol. 4-(Cytidine 5'-diphospho)-2-C-methyl-D-erythritol + ATP <=> 2-Phospho-4-(cytidine 5'-diphospho)-2-C-methyl-D-erythritol + ADP (R05634, EC 2.7.1.148). Catalysed by 4-diphosphocytidyl-2-C-methyl-D-erythritol kinase: BRCON_1660.
Step 5: 2-Phospho-4-(cytidine 5'-diphospho)-2-C-methyl-D-erythritol => 2-C-Methyl-D-erythritol 2,4-cyclodiphosphate. 2-Phospho-4-(cytidine 5'-diphospho)-2-C-methyl-D-erythritol <=> 2-C-Methyl-D-erythritol 2,4-cyclodiphosphate + CMP (R05637, EC 4.6.1.12). Catalysed by 2-C-methyl-D-erythritol 2,4-cyclodiphosphate synthase: BRCON_1348.
Step 6: 2-C-Methyl-D-erythritol 2,4-cyclodiphosphate => 1-Hydroxy-2-methyl-2-butenyl 4-diphosphate. 2-C-Methyl-D-erythritol 2,4-cyclodiphosphate + 2 Reduced ferredoxin <=> 1-Hydroxy-2-methyl-2-butenyl 4-diphosphate + H2O + 2 Oxidized ferredoxin (R08689, EC 1.17.7.1). Catalysed by (E)-4-hydroxy-3-methylbut-2-enyl-diphosphate synthase: BRCON_0008. Alternatively: 1-Hydroxy-2-methyl-2-butenyl 4-diphosphate + H2O + Oxidized flavodoxin <=> 2-C-Methyl-D-erythritol 2,4-cyclodiphosphate + Reduced flavodoxin (R10859, EC 1.17.7.3). Catalysed by (E)-4-hydroxy-3-methylbut-2-enyl-diphosphate synthase: BRCON_0008.
Step 7: 1-Hydroxy-2-methyl-2-butenyl 4-diphosphate => Isopentenyl diphosphate. 1-Hydroxy-2-methyl-2-butenyl 4-diphosphate + 2 Reduced ferredoxin + 2 H+ <=> Isopentenyl diphosphate + 2 Oxidized ferredoxin + H2O (R05884, EC 1.17.7.4). Catalysed by 4-hydroxy-3-methylbut-2-en-1-yl diphosphate reductase: BRCON_2182.
Step 8: Isopentenyl diphosphate <=> Dimethylallyl diphosphate. Reaction R01123. No gene is listed for this step.

[C10-C20 isoprenoid biosynthesis, bacteria (module M00364, partly present)]
Step 1: Dimethylallyl diphosphate + Isopentenyl diphosphate => Geranyl diphosphate. Dimethylallyl diphosphate + Isopentenyl diphosphate <=> Diphosphate + Geranyl diphosphate (R01658, EC 2.5.1.1). Catalysed by geranylgeranyl diphosphate synthase, type I: BRCON_0599.
Step 2: Geranyl diphosphate + Isopentenyl diphosphate => trans,trans-Farnesyl diphosphate. Geranyl diphosphate + Isopentenyl diphosphate <=> Diphosphate + trans,trans-Farnesyl diphosphate (R02003, EC 2.5.1.10). Catalysed by geranylgeranyl diphosphate synthase, type I: BRCON_0599.
Step 3: trans,trans-Farnesyl diphosphate + Isopentenyl diphosphate => Geranylgeranyl diphosphate. trans,trans-Farnesyl diphosphate + Isopentenyl diphosphate <=> Diphosphate + Geranylgeranyl diphosphate (R02061, EC 2.5.1.29). Catalysed by geranylgeranyl diphosphate synthase, type I: BRCON_0599.

[Further reactions]
- Acetyl-CoA <=> Acetoacetyl-CoA. 2 Acetyl-CoA <=> CoA + Acetoacetyl-CoA (R00238, EC 2.3.1.9). Catalysed by acetyl-CoA C-acetyltransferase: BRCON_2380.
- trans-Anhydromevalonate 5-phosphate => Isopentenyl phosphate. trans-Anhydromevalonate 5-phosphate <=> Isopentenyl phosphate + CO2 (R12895, EC 4.1.1.126). Catalysed by flavin prenyltransferase: BRCON_0377.
- 1-Hydroxy-2-methyl-2-butenyl 4-diphosphate => Dimethylallyl diphosphate. Dimethylallyl diphosphate + 2 Oxidized ferredoxin + H2O <=> 1-Hydroxy-2-methyl-2-butenyl 4-diphosphate + 2 Reduced ferredoxin + 2 H+ (R08210, EC 1.17.7.4). Catalysed by 4-hydroxy-3-methylbut-2-en-1-yl diphosphate reductase: BRCON_2182.
- trans,trans-Farnesyl diphosphate => di-trans,poly-cis-Undecaprenyl diphosphate. trans,trans-Farnesyl diphosphate + 8 Isopentenyl diphosphate <=> di-trans,poly-cis-Undecaprenyl diphosphate + 8 Diphosphate (R06447, EC 2.5.1.31). Catalysed by undecaprenyl diphosphate synthase: BRCON_0092.
- trans,trans-Farnesyl diphosphate => all-trans-Octaprenyl diphosphate. trans,trans-Farnesyl diphosphate + 5 Isopentenyl diphosphate <=> all-trans-Octaprenyl diphosphate + 5 Diphosphate (R09248, EC 2.5.1.90). Catalysed by octaprenyl-diphosphate synthase: BRCON_2485.
